Aromatic Compounds Degradation, B Ketoadipate pathway in Kocuria kristinae NBRC 15354
Subsystem of EMBL GEMs Kocuria kristinae NBRC 15354, a genome-scale metabolic model of Kocuria kristinae NBRC 15354. It holds 5 reactions and 4 genes.
The model file names no subsystems; reactions are grouped by the subsystem or pathway that their identifiers have in BiGG, VMH, KEGG or MetaCyc, so a group may be only a fragment of its pathway.

1. Protocatechuate 3 4 dioxygenase, EC 1.13.11.3
   O2 + 3,4-Dihydroxybenzoate => 2 H+ + Cis,cis-Butadiene-1,2,4-tricarboxylate  (cytosol)

2. MUCCY kt, EC 5.5.1.2
   H+ + Cis,cis-Butadiene-1,2,4-tricarboxylate => 4-Carboxymuconolactone  (cytosol)
   Genes: WP_081101620.1

3. 4CMLCL kt, EC 4.1.1.44
   H+ + 4-Carboxymuconolactone => CO2 + 5-Oxo-4,5-dihydrofuran-2-acetate  (cytosol)
   Genes: WP_081101621.1

4. 3-oxoadipate enol-lactone hydrolase, EC 3.1.1.24
   H2O + 5-Oxo-4,5-dihydrofuran-2-acetate => H+ + 3-Oxoadipate  (cytosol)
   Genes: WP_081101621.1

5. 3-oxoadipate CoA-transferase, EC 2.8.3.6
   Succinyl-CoA + 3-Oxoadipate => 3-Oxoadipyl-CoA + Succinate  (cytosol)
   Genes: WP_058731518.1 and WP_061225631.1

Genes: WP_058731518.1, WP_061225631.1, WP_081101621.1, WP_081101620.1